KBase model GCF_000019485.1: Folate biosynthesis
Organism: Picosynechococcus sp. PCC 7002
13 reactions and 12 genes.
The model file names no subsystems; reactions are grouped by the subsystem or pathway that their identifiers have in BiGG, VMH, KEGG or MetaCyc, so a group may be only a fragment of its pathway.

- L-Glutamine + Chorismate <-> L-Glutamate + ADC in the cytosol. chorismate:L-glutamine aminotransferase (EC 2.6.1.85), encoded by SYNPCC7002_RS08825 or SYNPCC7002_RS05475.
- ATP + L-Glutamate + Dihydropteroate -> ADP + Phosphate + H+ + Dihydrofolate in the cytosol. 7,8-dihydropteroate:L-glutamate ligase (ADP-forming) (EC 6.3.2.12, 6.3.2.17), encoded by SYNPCC7002_RS01985.
- ATP + L-Glutamate + Tetrahydrofolate -> ADP + Phosphate + H+ + THF-L-glutamate in the cytosol. Tetrahydrofolate:L-glutamate gamma-ligase (ADP-forming) (EC 6.3.2.17), encoded by SYNPCC7002_RS01985.
- ADC -> Pyruvate + H+ + ABEE in the cytosol. 4-amino-4-deoxychorismate pyruvate-lyase (EC 4.1.3.38), encoded by SYNPCC7002_RS01880.
- ABEE + 2-Amino-4-hydroxy-6-hydroxymethyl-7-8-dihydropteridinediphosphate -> PPi + H+ + Dihydropteroate in the cytosol. 2-amino-4-hydroxy-6-hydroxymethyl-7,8-dihydropteridine-diphosphate:4-aminobenzoate 2-amino-4-hydroxydihydropteridine-6-methenyltransferase (EC 2.5.1.15), encoded by SYNPCC7002_RS06475.
- ABEE + 6-hydroxymethyl dihydropterin <-> H2O + Dihydropteroate in the cytosol. 2-amino-4-hydroxy-6-hydroxymethyl-7,8-dihydropteridine:4-aminobenzoate 2-amino-4-hydroxydihydropteridine-6-methenyltransferase (EC 2.5.1.15), encoded by SYNPCC7002_RS06475.
- H2O + GTP -> Formamidopyrimidine nucleoside triphosphate in the cytosol. GTP 8,9-hydrolase (EC 3.5.4.16), encoded by SYNPCC7002_RS15840 and SYNPCC7002_RS12120.
- H2O + Formamidopyrimidine nucleoside triphosphate <-> Formate + H+ + 2,5-Diaminopyrimidine nucleoside triphosphate in the cytosol. formamidopyrimidine nucleoside triphosphate amidohydrolase (EC 3.5.4.16), encoded by SYNPCC7002_RS15840 and SYNPCC7002_RS12120.
- 2,5-Diaminopyrimidine nucleoside triphosphate <-> 2,5-Diamino-6-(5'-triphosphoryl-3',4'-trihydroxy-2'-oxopentyl)- amino-4-oxopyrimidine in the cytosol. 2,5-Diaminopyrimidine nucleoside triphosphate mutase (EC 3.5.4.16), encoded by SYNPCC7002_RS15840 and SYNPCC7002_RS12120.
- 2,5-Diamino-6-(5'-triphosphoryl-3',4'-trihydroxy-2'-oxopentyl)- amino-4-oxopyrimidine -> H2O + 7,8-Dihydroneopterin 3'-triphosphate in the cytosol. 2-Amino-4-hydroxy-6-(erythro-1,2,3-trihydroxypropyl) dihydropteridine triphosphate hydrolase (EC 3.5.4.16), encoded by SYNPCC7002_RS15840 and SYNPCC7002_RS12120.
- 3 H2O + 7,8-Dihydroneopterin 3'-triphosphate -> 3 Phosphate + 3 H+ + Dihydroneopterin in the cytosol. 2-Amino-4-hydroxy-6-(erythro-1,2,3-trihydroxypropyl) dihydropteridine triphosphate phosphohydrolase (alkaline optimum) (EC 3.1.3.1), encoded by SYNPCC7002_RS11650 and SYNPCC7002_RS16275.
- Dihydroneopterin <-> Glycolaldehyde + 6-hydroxymethyl dihydropterin in the cytosol. 2-amino-4-hydroxy-6-(D-erythro-1,2,3-trihydroxypropyl)-7,8-dihydropteridine glycolaldehyde-lyase (EC 4.1.2.25), encoded by SYNPCC7002_RS01515.
- ATP + 6-hydroxymethyl dihydropterin <-> AMP + H+ + 2-Amino-4-hydroxy-6-hydroxymethyl-7-8-dihydropteridinediphosphate in the cytosol. ATP:2-amino-4-hydroxy-6-hydroxymethyl-7,8-dihydropteridine 6'-pyrophosphotransferase (EC 2.7.6.3), encoded by SYNPCC7002_RS01510 and SYNPCC7002_RS12700.